Aromatic Compounds Degradation, B Ketoadipate pathway in Reinekea blandensis MED297
Subsystem of EMBL GEMs Reinekea blandensis MED297, a genome-scale metabolic model of Reinekea blandensis MED297. It holds 5 reactions and 1 gene.
The model file names no subsystems; reactions are grouped by the subsystem or pathway that their identifiers have in BiGG, VMH, KEGG or MetaCyc, so a group may be only a fragment of its pathway.

1. 4 hydroxybenzoate NADPHoxygen oxidoreductase  3 hydroxylating, EC 1.14.13.33
   4-Hydroxybenzoate + H+ + NADPH + O2 => H2O + NADP+ + 3,4-Dihydroxybenzoate  (cytosol)
   Genes: WP_040557586.1

2. Protocatechuate 3 4 dioxygenase, EC 1.13.11.3
   O2 + 3,4-Dihydroxybenzoate => 2 H+ + Cis,cis-Butadiene-1,2,4-tricarboxylate  (cytosol)

3. MUCCY kt, EC 5.5.1.2
   H+ + Cis,cis-Butadiene-1,2,4-tricarboxylate => 4-Carboxymuconolactone  (cytosol)

4. 3-oxoadipate enol-lactone hydrolase, EC 3.1.1.24
   H2O + 5-Oxo-4,5-dihydrofuran-2-acetate => H+ + 3-Oxoadipate  (cytosol)

5. 3-oxoadipate CoA-transferase, EC 2.8.3.6
   Succinyl-CoA + 3-Oxoadipate => 3-Oxoadipyl-CoA + Succinate  (cytosol)